phloridzin biosynthesis

Organism: Triticum urartu
Source: WheataCyc enzyme list, placed on PMN pathways by enzyme name (computationally predicted pathway/genome database)

Identifier: PWY-6515
Pathway class: Flavonoid Biosynthesis
Expected taxonomic range: Viridiplantae
Expected taxonomic range: Viridiplantae
References: PMID 20356611, 20410591

Summary (from the reference record of this pathway):
phlorizin is a phenylproponoid derivative also known as phloretin 2-beta glucoside, it is a dihydrochalcone and the structure closely resembles the precursors chalcones [PMID 20356611]. phlorizin was first discovered in 1835 as a bitter tasting compound in barks of apple trees. Its distribution in the plant kingdom seems more widely present in the Malus species. Tissue distribution of the compound differs considerably; in Malus pumila and Lithocarpus polystachyus it mainly exists in fruits, in Malus hupehensis it is found in the stem and root barks, young leaves and fruits. The root bark contained more of it than the stem bark [PMID 20410591]. In Malus domestica, 90% of the soluble phenolics in the leaves is that of the dihydrochalcone phlorizin. This compound has been used for medicinal properties for a long time, modern medicine uses it in the control of blood sugar levels, protective agent to the heart from scavenging oxygen free radicals and antioxidant injuries. Studies have also shown that phlorizin has estrogenic and antiestrogenic activities [PMID 20410591]. Dihydrochalcones are related to flavonoids but very less is known about their biosynthetic route, some enzymes have been cloned and it seems to depend on the presence of a dehydrogenase that can convert the substrate p-dihydrocoumaroyl-CoA from 4-coumaroyl-CoA. No phlorizin biosynthesis occurs in Pyrus communis which is a closely related species of apples. This is due to the absence of the enzyme capable of catalyzing the first step of the biosynthesis namely the formation of p-dihydrocoumaroyl-CoA from 4-coumaroyl-CoA.

Reaction steps:
1. (E)-4-coumaroyl-CoA + NADPH + H+ => dihydro-4-coumaroyl-CoA + NADP+ (EC 1.3.1.117; RXN-11467)
   no enzyme is linked to this step in the database
2. dihydro-4-coumaroyl-CoA + 3 malonyl-CoA + 3 H+ => phloretin + 4 coenzyme A + 3 CO2 (EC 2.3.1.74; RXN-11468)
   enzyme: chalcone synthase, encoded by TuG1812G0600000201.01
3. UDP-α-D-glucose + phloretin => phlorizin + UDP (EC 2.4.1.357; RXN-11465)
   enzyme: phloretin UDP-glycosyltransferase, encoded by TuG1812G0100003900.01, TuG1812G0300000573.01, TuG1812G0300000662.01, TuG1812S0002849600.01, TuG1812G0300003262.01, TuG1812G0200002176.01

Genes (7): TuG1812G0600000201.01, TuG1812G0100003900.01, TuG1812G0300000573.01, TuG1812G0300000662.01, TuG1812S0002849600.01, TuG1812G0300003262.01, TuG1812G0200002176.01
